Murein Biosynthesis in Desulfovibrio desulfuricans ND132
Subsystem of EMBL GEMs Desulfovibrio desulfuricans ND132, a genome-scale metabolic model of Desulfovibrio desulfuricans ND132. It holds 10 reactions and 4 genes.
The model file names no subsystems; reactions are grouped by the subsystem or pathway that their identifiers have in BiGG, VMH, KEGG or MetaCyc, so a group may be only a fragment of its pathway.

- N-Acetyl-D-mannosamine + H2O + Phosphoenolpyruvate → N-Acetylneuraminate + Phosphate in the cytosol. N-Acetylneuraminate pyruvate-lyase (EC 2.5.1.56), encoded by WP_014321423.1.
- H2O + Two linked disacharide pentapeptide and tripeptide murein units (uncrosslinked, middle of chain) → D-Alanine + Two linked disacharide tetrapeptide and tripeptide murein units (uncrosslinked, middle of chain) in the periplasm. Murein D,D-carboxypeptidase (murein5p3p) (periplasm) (EC 3.4.16.4), no gene assigned.
- 2 Undecaprenyl-diphospho-N-acetylmuramoyl-(N-acetylglucosamine)-L-ala-D-glu-meso-2,6-diaminopimeloyl-D-ala-D-ala [cytosol] → 2 H+ [cytosol] + 2 Undecaprenyl diphosphate [cytosol] + Two linked disacharide pentapeptide murein units (uncrosslinked, middle of chain) [periplasm]. Murein polymerizing transglycosylase, encoded by WP_014321575.1 or WP_014322274.1.
- Two linked disacharide pentapeptide murein units (uncrosslinked, middle of chain) → D-Alanine + Two disacharide linked murein units, pentapeptide crosslinked tetrapeptide (A2pm->D-ala) (middle of chain) in the periplasm. Murein crosslinking transpeptidase 1A:(A2pm->D-ala) (periplasm), encoded by WP_014323204.1.
- H2O + Two disacharide linked murein units, pentapeptide crosslinked tetrapeptide (A2pm->D-ala) (middle of chain) → D-Alanine + Two disacharide linked murein units, tetrapeptide corsslinked tetrapeptide (A2pm->D-ala) (middle of chain) in the periplasm. Murein D,D-carboxypeptidase (murein5px4p) (periplasm) (EC 3.4.16.4), no gene assigned.
- Two linked disacharide pentapeptide murein units (uncrosslinked, middle of chain) → D-Alanyl-D-alanine + Two disacharide linked murein units, pentapeptide corsslinked tripeptide (A2pm->A2pm) (middle of chain) in the periplasm. Murein crosslinking transpeptidase 1B:(A2pm->A2pm) (periplasm), encoded by WP_014323204.1.
- H2O + Two disacharide linked murein units, pentapeptide corsslinked tripeptide (A2pm->A2pm) (middle of chain) → D-Alanyl-D-alanine + Two disacharide linked murein units, tripeptide crosslinked tripeptide (A2pm->A2pm) (middle of chain) in the periplasm. Murein L,D-carboxypeptidase (murein5px3p) (periplasm) (EC 3.4.17.13), no gene assigned.
- Undecaprenyl-diphospho-N-acetylmuramoyl-(N-acetylglucosamine)-L-ala-D-glu-meso-2,6-diaminopimeloyl-D-ala-D-ala [cytosol] + Two linked disacharide pentapeptide murein units (uncrosslinked, middle of chain) [periplasm] → H+ [cytosol] + Undecaprenyl diphosphate [cytosol] + Three linked disacharide pentapeptide murein units (uncrosslinked, middle of chain) [periplasm]. Murein polymerizing transglycosylase 2 (three linked units), no gene assigned.
- Three linked disacharide pentapeptide murein units (uncrosslinked, middle of chain) → 2 D-Alanine + Three disacharide linked murein units (pentapeptide crosslinked tetrapeptide (A2pm->D-ala) tetrapeptide corsslinked tetrapeptide (A2pm->D-ala)) (middle of chain) in the periplasm. Murein crosslinking transpeptidase 1A:(A2pm->D-ala) (periplasm), encoded by WP_014323204.1.
- H2O + Three disacharide linked murein units (pentapeptide crosslinked tetrapeptide (A2pm->D-ala) tetrapeptide corsslinked tetrapeptide (A2pm->D-ala)) (middle of chain) → D-Alanine + Three disacharide linked murein units (tetrapeptide crosslinked tetrapeptide (A2pm->D-ala) & tetrapeptide corsslinked tetrapeptide (A2pm->D-ala)) (middle of chain) in the periplasm. Murein D,D-carboxypeptidase (murein5px4px4p) (periplasm) (EC 3.4.16.4), no gene assigned.

Genes: WP_014321423.1, WP_014323204.1, WP_014321575.1, WP_014322274.1